Glycine, serine, alanine, and threonine metabolism in Photobacterium profundum SS9
Subsystem of EMBL GEMs Photobacterium profundum SS9, a genome-scale metabolic model of Photobacterium profundum SS9. It holds 3 reactions and 4 genes.
The model file names no subsystems; reactions are grouped by the subsystem or pathway that their identifiers have in BiGG, VMH, KEGG or MetaCyc, so a group may be only a fragment of its pathway.

- L-2-Amino-3-oxobutanoate + CoA -> Acetyl-CoA + Glycine in the cytosol. Glycine C acetyltransferase  irreversible (EC 2.3.1.37), encoded by WP_011218445.1.
- L-Allo-threonine -> Acetaldehyde + Glycine in the cytosol. L-allo-Threonine Aldolase (EC 4.1.2.5), encoded by WP_011217549.1 or WP_011220877.1.
- L-Threonine -> Acetaldehyde + Glycine in the cytosol. Threonine aldolase (EC 4.1.2.5), encoded by WP_011217549.1 or WP_011220877.1 or WP_011221374.1.

Genes: WP_011218445.1, WP_011217549.1, WP_011220877.1, WP_011221374.1